One subsystem of Paraburkholderia_fungorum_MAG_02_testmultiplegenomes (TheMEMOLab/SalmonMicrobialGenomeAtlas_SMGA), a genome-scale metabolic model of Paraburkholderia fungorum: 143 reactions and 291 genes (part 1 of 2).

1. 1,2 diacylglycerol transport (extracellular to cytoplasm, n-C18:0)
   1,2-Diacyl-sn-glycerol (dioctadecanoyl, n-C18:0) [extracellular space] → 1,2-Diacyl-sn-glycerol (dioctadecanoyl, n-C18:0) [cytosol]

2. 2-Hydroxyphenylacetate transport in via proton symport reversible
   2-Hydroxyphenylacetate [extracellular space] + H+ [extracellular space] ⇌ 2-Hydroxyphenylacetate [cytosol] + H+ [cytosol]

3. (3,4-dihydroxyphenyl)acetate transport in via proton symport reversible
   (3,4-dihydroxyphenyl)acetate [extracellular space] + H+ [extracellular space] ⇌ (3,4-dihydroxyphenyl)acetate [cytosol] + H+ [cytosol]

4. 4-Hydroxybenzoate transport via proton symport
   4-hydroxybenzoate [extracellular space] + H+ [extracellular space] ⇌ 4-hydroxybenzoate [cytosol] + H+ [cytosol]
   Genes: Paraburkholderia_fungorum_MAG_02__testmultiplegenomes.RAST.CDS.1314 or Paraburkholderia_fungorum_MAG_02__testmultiplegenomes.RAST.CDS.6912 or Paraburkholderia_fungorum_MAG_02__testmultiplegenomes.RAST.CDS.6819 or Paraburkholderia_fungorum_MAG_02__testmultiplegenomes.RAST.CDS.6917 or Paraburkholderia_fungorum_MAG_02__testmultiplegenomes.RAST.CDS.4396 or Paraburkholderia_fungorum_MAG_02__testmultiplegenomes.RAST.CDS.6922

5. Transport of 4-Aminobutyrate  via Proton Symport, Reversible
   4-Aminobutanoate [extracellular space] + H+ [extracellular space] ⇌ 4-Aminobutanoate [cytosol] + H+ [cytosol]
   Genes: Paraburkholderia_fungorum_MAG_02__testmultiplegenomes.RAST.CDS.5680 or Paraburkholderia_fungorum_MAG_02__testmultiplegenomes.RAST.CDS.4763

6. Acetoacetate Transport via Proton Symport
   Acetoacetate [extracellular space] + H+ [extracellular space] ⇌ Acetoacetate [cytosol] + H+ [cytosol]
   Genes: Paraburkholderia_fungorum_MAG_02__testmultiplegenomes.RAST.CDS.4424 or Paraburkholderia_fungorum_MAG_02__testmultiplegenomes.RAST.CDS.7554

7. Acetaldehyde Reversible Transport
   Acetaldehyde [extracellular space] ⇌ Acetaldehyde [cytosol]

8. N-Acetyl-D-glucosamine transport via PEP:Pyr PTS
   N-acetyl-D-glucosamine [extracellular space] + Phosphoenolpyruvate [cytosol] → N-acetyl-D-glucosamine 6-phosphate(2-) [cytosol] + Pyruvate [cytosol]
   Genes: Paraburkholderia_fungorum_MAG_02__testmultiplegenomes.RAST.CDS.8574 or Paraburkholderia_fungorum_MAG_02__testmultiplegenomes.RAST.CDS.8606

9. acetate transporter
   Acetate [extracellular space] ⇌ Acetate [cytosol]

10. Adenosylcobalamin transport via ABC system
   Adenosylcobalamin [extracellular space] + ATP [cytosol] + H2O [cytosol] → Adenosylcobalamin [cytosol] + ADP [cytosol] + H+ [cytosol] + phosphate [cytosol]
   Genes: Paraburkholderia_fungorum_MAG_02__testmultiplegenomes.RAST.CDS.3506 or Paraburkholderia_fungorum_MAG_02__testmultiplegenomes.RAST.CDS.3512

11. 2-oxoglutarate reversible transport via symport
   2-Oxoglutarate [extracellular space] + H+ [extracellular space] ⇌ 2-Oxoglutarate [cytosol] + H+ [cytosol]
   Genes: Paraburkholderia_fungorum_MAG_02__testmultiplegenomes.RAST.CDS.16

12. D-alanyl-D-alanine (DalaDala) transport via ABC system
   D-Alanyl-D-alanine [extracellular space] + ATP [cytosol] + H2O [cytosol] → ADP [cytosol] + D-Alanyl-D-alanine [cytosol] + H+ [cytosol] + phosphate [cytosol]
   Genes: Paraburkholderia_fungorum_MAG_02__testmultiplegenomes.RAST.CDS.5569 or Paraburkholderia_fungorum_MAG_02__testmultiplegenomes.RAST.CDS.5571 or (Paraburkholderia_fungorum_MAG_02__testmultiplegenomes.RAST.CDS.5567 or Paraburkholderia_fungorum_MAG_02__testmultiplegenomes.RAST.CDS.5566) or (Paraburkholderia_fungorum_MAG_02__testmultiplegenomes.RAST.CDS.1281 or Paraburkholderia_fungorum_MAG_02__testmultiplegenomes.RAST.CDS.5568) or (Paraburkholderia_fungorum_MAG_02__testmultiplegenomes.RAST.CDS.1279 or Paraburkholderia_fungorum_MAG_02__testmultiplegenomes.RAST.CDS.5570)

13. Allatoin transport in via proton symport
   Allantoin [extracellular space] + H+ [extracellular space] ⇌ Allantoin [cytosol] + H+ [cytosol]
   Genes: Paraburkholderia_fungorum_MAG_02__testmultiplegenomes.RAST.CDS.1540 or Paraburkholderia_fungorum_MAG_02__testmultiplegenomes.RAST.CDS.3789 or Paraburkholderia_fungorum_MAG_02__testmultiplegenomes.RAST.CDS.71 or Paraburkholderia_fungorum_MAG_02__testmultiplegenomes.RAST.CDS.1025 or Paraburkholderia_fungorum_MAG_02__testmultiplegenomes.RAST.CDS.6653 or Paraburkholderia_fungorum_MAG_02__testmultiplegenomes.RAST.CDS.8233 or Paraburkholderia_fungorum_MAG_02__testmultiplegenomes.RAST.CDS.1517

14. arbutin transport via PEP:Pyr PTS
   Arbutin [extracellular space] + Phosphoenolpyruvate [cytosol] → Arbutin 6-phosphate [cytosol] + Pyruvate [cytosol]
   Genes: Paraburkholderia_fungorum_MAG_02__testmultiplegenomes.RAST.CDS.8574 or Paraburkholderia_fungorum_MAG_02__testmultiplegenomes.RAST.CDS.8606

15. L-arabinose transport via ABC system, EC 3.6.3.17
   L-arabinose [extracellular space] + ATP [cytosol] + H2O [cytosol] → ADP [cytosol] + L-arabinose [cytosol] + H+ [cytosol] + phosphate [cytosol]
   Genes: Paraburkholderia_fungorum_MAG_02__testmultiplegenomes.RAST.CDS.4902 or (Paraburkholderia_fungorum_MAG_02__testmultiplegenomes.RAST.CDS.7796 or Paraburkholderia_fungorum_MAG_02__testmultiplegenomes.RAST.CDS.4903) or (Paraburkholderia_fungorum_MAG_02__testmultiplegenomes.RAST.CDS.7797 or Paraburkholderia_fungorum_MAG_02__testmultiplegenomes.RAST.CDS.4904)

16. L-asparagine reversible transport via proton symport
   L-asparagine [extracellular space] + H+ [extracellular space] ⇌ L-asparagine [cytosol] + H+ [cytosol]

17. L-aspartate transport via ABC system, EC 3.6.3.21
   L-aspartate [extracellular space] + ATP [cytosol] + H2O [cytosol] → ADP [cytosol] + L-aspartate [cytosol] + H+ [cytosol] + phosphate [cytosol]
   Genes: (Paraburkholderia_fungorum_MAG_02__testmultiplegenomes.RAST.CDS.7843 or Paraburkholderia_fungorum_MAG_02__testmultiplegenomes.RAST.CDS.7149) or (Paraburkholderia_fungorum_MAG_02__testmultiplegenomes.RAST.CDS.7841 or Paraburkholderia_fungorum_MAG_02__testmultiplegenomes.RAST.CDS.7147) or Paraburkholderia_fungorum_MAG_02__testmultiplegenomes.RAST.CDS.7842 or (Paraburkholderia_fungorum_MAG_02__testmultiplegenomes.RAST.CDS.3056 or Paraburkholderia_fungorum_MAG_02__testmultiplegenomes.RAST.CDS.7840)

18. Transport of (R)-3-hydroxybutanoate [extraorganism-cytosol](passive)
   (R)-3-hydroxybutyrate [extracellular space] ⇌ (R)-3-hydroxybutyrate [cytosol]
   Genes: Paraburkholderia_fungorum_MAG_02__testmultiplegenomes.RAST.CDS.3687

19. Biotin Reversible Transport via Proton Symport
   Biotin [extracellular space] + H+ [extracellular space] ⇌ Biotin [cytosol] + H+ [cytosol]

20. butanesulfonate transport via ABC system
   ATP [cytosol] + butanesulfonate [extracellular space] + H2O [cytosol] → ADP [cytosol] + butanesulfonate [cytosol] + H+ [cytosol] + phosphate [cytosol]
   Genes: Paraburkholderia_fungorum_MAG_02__testmultiplegenomes.RAST.CDS.8713 or ((Paraburkholderia_fungorum_MAG_02__testmultiplegenomes.RAST.CDS.1268 or Paraburkholderia_fungorum_MAG_02__testmultiplegenomes.RAST.CDS.5596 or Paraburkholderia_fungorum_MAG_02__testmultiplegenomes.RAST.CDS.1904 or Paraburkholderia_fungorum_MAG_02__testmultiplegenomes.RAST.CDS.1269) and Paraburkholderia_fungorum_MAG_02__testmultiplegenomes.RAST.CDS.1267) or Paraburkholderia_fungorum_MAG_02__testmultiplegenomes.RAST.CDS.6056 or Paraburkholderia_fungorum_MAG_02__testmultiplegenomes.RAST.CDS.6057

21. Butyrate Transport via Proton Symport, Reversible
   Butyrate [extracellular space] + H+ [extracellular space] ⇌ Butyrate [cytosol] + H+ [cytosol]
   Genes: Paraburkholderia_fungorum_MAG_02__testmultiplegenomes.RAST.CDS.4424 or Paraburkholderia_fungorum_MAG_02__testmultiplegenomes.RAST.CDS.7554

22. Benzamide transport via proton symport
   Benzamide [extracellular space] + H+ [extracellular space] ⇌ Benzamide [cytosol] + H+ [cytosol]

23. beta-glucuronidase reaction product export Benzoate
   benzoate [cytosol] → benzoate [extracellular space]

24. Calcium transport via proton antiport, irreversible
   calcium(2+) [extracellular space] + H+ [cytosol] → calcium(2+) [cytosol] + H+ [extracellular space]
   Genes: Paraburkholderia_fungorum_MAG_02__testmultiplegenomes.RAST.CDS.820

25. Cob(1)alamin transport via ABC system, EC 3.6.3.33
   ATP [cytosol] + Cob(I)alamin [extracellular space] + H2O [cytosol] → ADP [cytosol] + Cob(I)alamin [cytosol] + H+ [cytosol] + phosphate [cytosol]
   Genes: (Paraburkholderia_fungorum_MAG_02__testmultiplegenomes.RAST.CDS.4077 and Paraburkholderia_fungorum_MAG_02__testmultiplegenomes.RAST.CDS.3506) or Paraburkholderia_fungorum_MAG_02__testmultiplegenomes.RAST.CDS.3512

26. Cob(II)alamin transport via ABC system
   ATP [cytosol] + Cob(II)alamin [extracellular space] + H2O [cytosol] → ADP [cytosol] + Cob(II)alamin [cytosol] + H+ [cytosol] + phosphate [cytosol]
   Genes: Paraburkholderia_fungorum_MAG_02__testmultiplegenomes.RAST.CDS.3506

27. cadmium transport out via ABC system, EC 3.6.3.3, 3.6.3.46
   ATP [cytosol] + Cadmium [cytosol] + H2O [cytosol] → ADP [cytosol] + Cadmium [extracellular space] + H+ [cytosol] + phosphate [cytosol]
   Genes: Paraburkholderia_fungorum_MAG_02__testmultiplegenomes.RAST.CDS.4282 or Paraburkholderia_fungorum_MAG_02__testmultiplegenomes.RAST.CDS.1410 or Paraburkholderia_fungorum_MAG_02__testmultiplegenomes.RAST.CDS.3754 or Paraburkholderia_fungorum_MAG_02__testmultiplegenomes.RAST.CDS.888 or Paraburkholderia_fungorum_MAG_02__testmultiplegenomes.RAST.CDS.1411 or Paraburkholderia_fungorum_MAG_02__testmultiplegenomes.RAST.CDS.2840 or Paraburkholderia_fungorum_MAG_02__testmultiplegenomes.RAST.CDS.4287 or Paraburkholderia_fungorum_MAG_02__testmultiplegenomes.RAST.CDS.1962

28. cadmium transport out via antiport, reversible
   Cadmium [cytosol] + H+ [extracellular space] + potassium [extracellular space] ⇌ Cadmium [extracellular space] + H+ [cytosol] + potassium [cytosol]
   Genes: Paraburkholderia_fungorum_MAG_02__testmultiplegenomes.RAST.CDS.4967 or Paraburkholderia_fungorum_MAG_02__testmultiplegenomes.RAST.CDS.4331 or Paraburkholderia_fungorum_MAG_02__testmultiplegenomes.RAST.CDS.6276 or Paraburkholderia_fungorum_MAG_02__testmultiplegenomes.RAST.CDS.88 or Paraburkholderia_fungorum_MAG_02__testmultiplegenomes.RAST.CDS.7950 or Paraburkholderia_fungorum_MAG_02__testmultiplegenomes.RAST.CDS.4244 or Paraburkholderia_fungorum_MAG_02__testmultiplegenomes.RAST.CDS.2787 or Paraburkholderia_fungorum_MAG_02__testmultiplegenomes.RAST.CDS.5168 or Paraburkholderia_fungorum_MAG_02__testmultiplegenomes.RAST.CDS.4330

29. potassium transport via uniport reversible (facilitated diffusion)
   potassium [extracellular space] ⇌ potassium [cytosol]

30. Zinc transport out via antiport
   H+ [extracellular space] + potassium [extracellular space] + Zinc [cytosol] ⇌ H+ [cytosol] + potassium [cytosol] + Zinc [extracellular space]
   Genes: Paraburkholderia_fungorum_MAG_02__testmultiplegenomes.RAST.CDS.6276 or Paraburkholderia_fungorum_MAG_02__testmultiplegenomes.RAST.CDS.4331 or Paraburkholderia_fungorum_MAG_02__testmultiplegenomes.RAST.CDS.4967 or Paraburkholderia_fungorum_MAG_02__testmultiplegenomes.RAST.CDS.7950 or Paraburkholderia_fungorum_MAG_02__testmultiplegenomes.RAST.CDS.88 or Paraburkholderia_fungorum_MAG_02__testmultiplegenomes.RAST.CDS.4244 or Paraburkholderia_fungorum_MAG_02__testmultiplegenomes.RAST.CDS.2787 or Paraburkholderia_fungorum_MAG_02__testmultiplegenomes.RAST.CDS.4330 or Paraburkholderia_fungorum_MAG_02__testmultiplegenomes.RAST.CDS.5168

31. zinc transport via ABC system, EC 3.6.3.5
   ATP [cytosol] + H2O [cytosol] + Zinc [extracellular space] → ADP [cytosol] + H+ [cytosol] + phosphate [cytosol] + Zinc [cytosol]
   Genes: (Paraburkholderia_fungorum_MAG_02__testmultiplegenomes.RAST.CDS.2948 or Paraburkholderia_fungorum_MAG_02__testmultiplegenomes.RAST.CDS.1152) or (Paraburkholderia_fungorum_MAG_02__testmultiplegenomes.RAST.CDS.2946 or Paraburkholderia_fungorum_MAG_02__testmultiplegenomes.RAST.CDS.2945) or (Paraburkholderia_fungorum_MAG_02__testmultiplegenomes.RAST.CDS.2947 or Paraburkholderia_fungorum_MAG_02__testmultiplegenomes.RAST.CDS.1151)

32. L-cysteinylglycine transport via ABC system
   ATP [cytosol] + L-cysteinylglycine [extracellular space] + H2O [cytosol] → ADP [cytosol] + L-cysteinylglycine [cytosol] + H+ [cytosol] + phosphate [cytosol]
   Genes: Paraburkholderia_fungorum_MAG_02__testmultiplegenomes.RAST.CDS.5569 or Paraburkholderia_fungorum_MAG_02__testmultiplegenomes.RAST.CDS.5571 or (Paraburkholderia_fungorum_MAG_02__testmultiplegenomes.RAST.CDS.5566 or Paraburkholderia_fungorum_MAG_02__testmultiplegenomes.RAST.CDS.5567) or (Paraburkholderia_fungorum_MAG_02__testmultiplegenomes.RAST.CDS.1281 or Paraburkholderia_fungorum_MAG_02__testmultiplegenomes.RAST.CDS.5568) or (Paraburkholderia_fungorum_MAG_02__testmultiplegenomes.RAST.CDS.1279 or Paraburkholderia_fungorum_MAG_02__testmultiplegenomes.RAST.CDS.5570)

33. choline transport via proton symport, reversible
   Choline [extracellular space] + H+ [extracellular space] ⇌ Choline [cytosol] + H+ [cytosol]
   Genes: Paraburkholderia_fungorum_MAG_02__testmultiplegenomes.RAST.CDS.75

34. citrate transport in via proton symport
   Citrate [extracellular space] + H+ [extracellular space] → Citrate [cytosol] + H+ [cytosol]
   Genes: (Paraburkholderia_fungorum_MAG_02__testmultiplegenomes.RAST.CDS.667 or Paraburkholderia_fungorum_MAG_02__testmultiplegenomes.RAST.CDS.7365) or (Paraburkholderia_fungorum_MAG_02__testmultiplegenomes.RAST.CDS.7544 or Paraburkholderia_fungorum_MAG_02__testmultiplegenomes.RAST.CDS.5086 or Paraburkholderia_fungorum_MAG_02__testmultiplegenomes.RAST.CDS.5165)

35. CO2 Transporter via Diffusion
   CO2 [extracellular space] ⇌ CO2 [cytosol]

36. cobalt transport in/out via permease (no H+)
   Co2+ [cytosol] ⇌ Co2+ [extracellular space]
   Genes: Paraburkholderia_fungorum_MAG_02__testmultiplegenomes.RAST.CDS.8397

37. L-carnitine transport via ABC system
   ATP [cytosol] + L-Carnitine [extracellular space] + H2O [cytosol] → ADP [cytosol] + L-Carnitine [cytosol] + H+ [cytosol] + phosphate [cytosol]
   Genes: Paraburkholderia_fungorum_MAG_02__testmultiplegenomes.RAST.CDS.2198 or Paraburkholderia_fungorum_MAG_02__testmultiplegenomes.RAST.CDS.2288

38. cytosine transport in via proton symport
   cytosine [extracellular space] + H+ [extracellular space] → cytosine [cytosol] + H+ [cytosol]
   Genes: Paraburkholderia_fungorum_MAG_02__testmultiplegenomes.RAST.CDS.1517 or Paraburkholderia_fungorum_MAG_02__testmultiplegenomes.RAST.CDS.8233 or Paraburkholderia_fungorum_MAG_02__testmultiplegenomes.RAST.CDS.6653 or Paraburkholderia_fungorum_MAG_02__testmultiplegenomes.RAST.CDS.1025 or Paraburkholderia_fungorum_MAG_02__testmultiplegenomes.RAST.CDS.71 or Paraburkholderia_fungorum_MAG_02__testmultiplegenomes.RAST.CDS.3789 or Paraburkholderia_fungorum_MAG_02__testmultiplegenomes.RAST.CDS.1540

39. Cyanate transport via proton symport
   Cyanate [extracellular space] + H+ [extracellular space] → Cyanate [cytosol] + H+ [cytosol]
   Genes: Paraburkholderia_fungorum_MAG_02__testmultiplegenomes.RAST.CDS.7234

40. deoxycytidine transport in via proton symport reversible
   Deoxycytidine [extracellular space] + H+ [extracellular space] ⇌ Deoxycytidine [cytosol] + H+ [cytosol]
   Genes: Paraburkholderia_fungorum_MAG_02__testmultiplegenomes.RAST.CDS.2444

41. Fatty acid (dodecanoate) transport via facilitated irreversible diffusion
   laurate [extracellular space] ⇌ laurate [cytosol]

42. 2-dehydro-3-deoxy-D-gluconate transport via proton symport, reversible
   2-Dehydro-3-deoxy-D-gluconate [extracellular space] + H+ [extracellular space] ⇌ 2-Dehydro-3-deoxy-D-gluconate [cytosol] + H+ [cytosol]
   Genes: Paraburkholderia_fungorum_MAG_02__testmultiplegenomes.RAST.CDS.5602

43. Ethanolamine transport in via proton symport
   Ethanolamine [extracellular space] + H+ [extracellular space] → Ethanolamine [cytosol] + H+ [cytosol]
   Genes: Paraburkholderia_fungorum_MAG_02__testmultiplegenomes.RAST.CDS.1956

44. ethanesulfonate transport via ABC system
   ATP [cytosol] + ethanesulfonate [extracellular space] + H2O [cytosol] → ADP [cytosol] + ethanesulfonate [cytosol] + H+ [cytosol] + phosphate [cytosol]
   Genes: Paraburkholderia_fungorum_MAG_02__testmultiplegenomes.RAST.CDS.8713 or (Paraburkholderia_fungorum_MAG_02__testmultiplegenomes.RAST.CDS.1267 and (Paraburkholderia_fungorum_MAG_02__testmultiplegenomes.RAST.CDS.1904 or Paraburkholderia_fungorum_MAG_02__testmultiplegenomes.RAST.CDS.1269 or Paraburkholderia_fungorum_MAG_02__testmultiplegenomes.RAST.CDS.5596 or Paraburkholderia_fungorum_MAG_02__testmultiplegenomes.RAST.CDS.1268)) or Paraburkholderia_fungorum_MAG_02__testmultiplegenomes.RAST.CDS.6056 or Paraburkholderia_fungorum_MAG_02__testmultiplegenomes.RAST.CDS.6057

45. ethanol reversible transport via proton symport
   Ethanol [extracellular space] + H+ [extracellular space] ⇌ Ethanol [cytosol] + H+ [cytosol]

46. D-fructose transport via PEP:Pyr PTS
   D-Fructose [extracellular space] + Phosphoenolpyruvate [cytosol] → D-Fructose 1-phosphate [cytosol] + Pyruvate [cytosol]
   Genes: Paraburkholderia_fungorum_MAG_02__testmultiplegenomes.RAST.CDS.8574 or Paraburkholderia_fungorum_MAG_02__testmultiplegenomes.RAST.CDS.8606

47. fumarate reversible transport via symport
   Fumarate [extracellular space] + H+ [extracellular space] ⇌ Fumarate [cytosol] + H+ [cytosol]
   Genes: (Paraburkholderia_fungorum_MAG_02__testmultiplegenomes.RAST.CDS.8620 or Paraburkholderia_fungorum_MAG_02__testmultiplegenomes.RAST.CDS.114 or Paraburkholderia_fungorum_MAG_02__testmultiplegenomes.RAST.CDS.4747) or (Paraburkholderia_fungorum_MAG_02__testmultiplegenomes.RAST.CDS.6364 or Paraburkholderia_fungorum_MAG_02__testmultiplegenomes.RAST.CDS.7566 or Paraburkholderia_fungorum_MAG_02__testmultiplegenomes.RAST.CDS.684)

48. D-galactonate transport via proton symport, reversible
   D-Galactonate [extracellular space] + H+ [extracellular space] ⇌ D-Galactonate [cytosol] + H+ [cytosol]
   Genes: Paraburkholderia_fungorum_MAG_02__testmultiplegenomes.RAST.CDS.7910 or Paraburkholderia_fungorum_MAG_02__testmultiplegenomes.RAST.CDS.2253

49. Galactitol transport via PEP:Pyr PTS
   galactitol [extracellular space] + Phosphoenolpyruvate [cytosol] → Galactitol 1-phosphate [cytosol] + Pyruvate [cytosol]
   Genes: Paraburkholderia_fungorum_MAG_02__testmultiplegenomes.RAST.CDS.8606 or Paraburkholderia_fungorum_MAG_02__testmultiplegenomes.RAST.CDS.8574

50. galacturonate transport in via proton symport
   D-Galacturonate [cytosol] + H+ [cytosol] ⇌ D-Galacturonate [extracellular space] + H+ [extracellular space]
   Genes: Paraburkholderia_fungorum_MAG_02__testmultiplegenomes.RAST.CDS.7633 or Paraburkholderia_fungorum_MAG_02__testmultiplegenomes.RAST.CDS.8017 or Paraburkholderia_fungorum_MAG_02__testmultiplegenomes.RAST.CDS.672

51. D-glucosamine transport via PEP:Pyr PTS
   D-Glucosamine [extracellular space] + Phosphoenolpyruvate [cytosol] → D-Glucosamine 6-phosphate [cytosol] + Pyruvate [cytosol]
   Genes: Paraburkholderia_fungorum_MAG_02__testmultiplegenomes.RAST.CDS.8606 or Paraburkholderia_fungorum_MAG_02__testmultiplegenomes.RAST.CDS.8574

52. Glycoaldehydye reversible transport
   glycolaldehyde [extracellular space] ⇌ glycolaldehyde [cytosol]

53. glucarate transport in via proton symport
   D-glucarate(2-) [extracellular space] + H+ [extracellular space] ⇌ D-glucarate(2-) [cytosol] + H+ [cytosol]
   Genes: Paraburkholderia_fungorum_MAG_02__testmultiplegenomes.RAST.CDS.678

54. glucuronate transport in via proton symport
   D-glucuronate [extracellular space] + H+ [extracellular space] ⇌ D-glucuronate [cytosol] + H+ [cytosol]
   Genes: Paraburkholderia_fungorum_MAG_02__testmultiplegenomes.RAST.CDS.8017 or Paraburkholderia_fungorum_MAG_02__testmultiplegenomes.RAST.CDS.7633 or Paraburkholderia_fungorum_MAG_02__testmultiplegenomes.RAST.CDS.672

55. D-glucose transport via PEP:Pyr PTS
   D-glucose [extracellular space] + Phosphoenolpyruvate [cytosol] → D-Glucose 6-phosphate [cytosol] + Pyruvate [cytosol]
   Genes: (Paraburkholderia_fungorum_MAG_02__testmultiplegenomes.RAST.CDS.8606 or Paraburkholderia_fungorum_MAG_02__testmultiplegenomes.RAST.CDS.8574) or Paraburkholderia_fungorum_MAG_02__testmultiplegenomes.RAST.CDS.8608 or (Paraburkholderia_fungorum_MAG_02__testmultiplegenomes.RAST.CDS.8607 or Paraburkholderia_fungorum_MAG_02__testmultiplegenomes.RAST.CDS.8574)

56. L-glutamine transport via ABC system, EC 3.6.3.21
   ATP [cytosol] + L-glutamine [extracellular space] + H2O [cytosol] → ADP [cytosol] + L-glutamine [cytosol] + H+ [cytosol] + phosphate [cytosol]
   Genes: Paraburkholderia_fungorum_MAG_02__testmultiplegenomes.RAST.CDS.883 or (Paraburkholderia_fungorum_MAG_02__testmultiplegenomes.RAST.CDS.2456 or Paraburkholderia_fungorum_MAG_02__testmultiplegenomes.RAST.CDS.881) or Paraburkholderia_fungorum_MAG_02__testmultiplegenomes.RAST.CDS.882

57. L-glutamate transport via ABC system, EC 3.6.3.21
   ATP [cytosol] + L-glutamate [extracellular space] + H2O [cytosol] → ADP [cytosol] + L-glutamate [cytosol] + H+ [cytosol] + phosphate [cytosol]
   Genes: (Paraburkholderia_fungorum_MAG_02__testmultiplegenomes.RAST.CDS.7843 or Paraburkholderia_fungorum_MAG_02__testmultiplegenomes.RAST.CDS.7149) or (Paraburkholderia_fungorum_MAG_02__testmultiplegenomes.RAST.CDS.7841 or Paraburkholderia_fungorum_MAG_02__testmultiplegenomes.RAST.CDS.7147) or Paraburkholderia_fungorum_MAG_02__testmultiplegenomes.RAST.CDS.7842 or (Paraburkholderia_fungorum_MAG_02__testmultiplegenomes.RAST.CDS.7840 or Paraburkholderia_fungorum_MAG_02__testmultiplegenomes.RAST.CDS.3056)

58. Glycine betaine transport via ABC system
   ATP [cytosol] + glycine betaine [extracellular space] + H2O [cytosol] → ADP [cytosol] + glycine betaine [cytosol] + H+ [cytosol] + phosphate [cytosol]
   Genes: Paraburkholderia_fungorum_MAG_02__testmultiplegenomes.RAST.CDS.2221 or Paraburkholderia_fungorum_MAG_02__testmultiplegenomes.RAST.CDS.2195 or Paraburkholderia_fungorum_MAG_02__testmultiplegenomes.RAST.CDS.2196

59. Glycine betaine transport via proton symport, reversible
   glycine betaine [extracellular space] + H+ [extracellular space] ⇌ glycine betaine [cytosol] + H+ [cytosol]
   Genes: Paraburkholderia_fungorum_MAG_02__testmultiplegenomes.RAST.CDS.75 or (Paraburkholderia_fungorum_MAG_02__testmultiplegenomes.RAST.CDS.1772 or Paraburkholderia_fungorum_MAG_02__testmultiplegenomes.RAST.CDS.5278 or Paraburkholderia_fungorum_MAG_02__testmultiplegenomes.RAST.CDS.8207 or Paraburkholderia_fungorum_MAG_02__testmultiplegenomes.RAST.CDS.4461)

60. sn-Glycerol 3-phosphate transport via ABC system, EC 3.6.3.20
   ATP [cytosol] + Glycerol 3-phosphate [extracellular space] + H2O [cytosol] → ADP [cytosol] + Glycerol 3-phosphate [cytosol] + H+ [cytosol] + phosphate [cytosol]
   Genes: (Paraburkholderia_fungorum_MAG_02__testmultiplegenomes.RAST.CDS.965 or Paraburkholderia_fungorum_MAG_02__testmultiplegenomes.RAST.CDS.6575) or Paraburkholderia_fungorum_MAG_02__testmultiplegenomes.RAST.CDS.6578 or (Paraburkholderia_fungorum_MAG_02__testmultiplegenomes.RAST.CDS.6576 or Paraburkholderia_fungorum_MAG_02__testmultiplegenomes.RAST.CDS.2785) or (Paraburkholderia_fungorum_MAG_02__testmultiplegenomes.RAST.CDS.6577 or Paraburkholderia_fungorum_MAG_02__testmultiplegenomes.RAST.CDS.3313)

61. Gly-Cys ABC transporter
   ATP [cytosol] + Gly-Cys [extracellular space] + H2O [cytosol] → ADP [cytosol] + Gly-Cys [cytosol] + H+ [cytosol] + phosphate [cytosol]
   Genes: Paraburkholderia_fungorum_MAG_02__testmultiplegenomes.RAST.CDS.2429 or (Paraburkholderia_fungorum_MAG_02__testmultiplegenomes.RAST.CDS.3428 or Paraburkholderia_fungorum_MAG_02__testmultiplegenomes.RAST.CDS.2430)

62. Glycerol Transport via Channel
   Glycerol [cytosol] ⇌ Glycerol [extracellular space]
   Genes: Paraburkholderia_fungorum_MAG_02__testmultiplegenomes.RAST.CDS.7887

63. H2O Transport via Diffusion
   H2O [extracellular space] ⇌ H2O [cytosol]
   Genes: Paraburkholderia_fungorum_MAG_02__testmultiplegenomes.RAST.CDS.5496 or Paraburkholderia_fungorum_MAG_02__testmultiplegenomes.RAST.CDS.6429

64. Heme transport via ABC system, EC 3.6.3.41
   ATP [cytosol] + H2O [cytosol] + Protoheme [extracellular space] → ADP [cytosol] + H+ [cytosol] + Protoheme [cytosol] + phosphate [cytosol]

65. hexanesulfonate transport via ABC system
   ATP [cytosol] + H2O [cytosol] + hexanesulfonate [extracellular space] → ADP [cytosol] + H+ [cytosol] + hexanesulfonate [cytosol] + phosphate [cytosol]
   Genes: Paraburkholderia_fungorum_MAG_02__testmultiplegenomes.RAST.CDS.8713 or ((Paraburkholderia_fungorum_MAG_02__testmultiplegenomes.RAST.CDS.1269 or Paraburkholderia_fungorum_MAG_02__testmultiplegenomes.RAST.CDS.1904 or Paraburkholderia_fungorum_MAG_02__testmultiplegenomes.RAST.CDS.1268 or Paraburkholderia_fungorum_MAG_02__testmultiplegenomes.RAST.CDS.5596) and Paraburkholderia_fungorum_MAG_02__testmultiplegenomes.RAST.CDS.1267) or Paraburkholderia_fungorum_MAG_02__testmultiplegenomes.RAST.CDS.6056 or Paraburkholderia_fungorum_MAG_02__testmultiplegenomes.RAST.CDS.6057

66. Mercury (Hg+2) ABC transporter
   ATP [cytosol] + H2O [cytosol] + Hg2+ [cytosol] → ADP [cytosol] + H+ [cytosol] + Hg2+ [extracellular space] + phosphate [cytosol]
   Genes: Paraburkholderia_fungorum_MAG_02__testmultiplegenomes.RAST.CDS.1962 or Paraburkholderia_fungorum_MAG_02__testmultiplegenomes.RAST.CDS.4287 or Paraburkholderia_fungorum_MAG_02__testmultiplegenomes.RAST.CDS.4282 or Paraburkholderia_fungorum_MAG_02__testmultiplegenomes.RAST.CDS.1410 or Paraburkholderia_fungorum_MAG_02__testmultiplegenomes.RAST.CDS.3754 or Paraburkholderia_fungorum_MAG_02__testmultiplegenomes.RAST.CDS.888 or Paraburkholderia_fungorum_MAG_02__testmultiplegenomes.RAST.CDS.1411 or Paraburkholderia_fungorum_MAG_02__testmultiplegenomes.RAST.CDS.2840

67. L-histidine transport via ABC system, EC 3.6.3.21
   ATP [cytosol] + H2O [cytosol] + L-histidine [extracellular space] → ADP [cytosol] + H+ [cytosol] + L-histidine [cytosol] + phosphate [cytosol]
   Genes: (Paraburkholderia_fungorum_MAG_02__testmultiplegenomes.RAST.CDS.644 or Paraburkholderia_fungorum_MAG_02__testmultiplegenomes.RAST.CDS.3597 or Paraburkholderia_fungorum_MAG_02__testmultiplegenomes.RAST.CDS.2261) or (Paraburkholderia_fungorum_MAG_02__testmultiplegenomes.RAST.CDS.3598 or Paraburkholderia_fungorum_MAG_02__testmultiplegenomes.RAST.CDS.643 or Paraburkholderia_fungorum_MAG_02__testmultiplegenomes.RAST.CDS.2260) or Paraburkholderia_fungorum_MAG_02__testmultiplegenomes.RAST.CDS.642 or (Paraburkholderia_fungorum_MAG_02__testmultiplegenomes.RAST.CDS.645 or Paraburkholderia_fungorum_MAG_02__testmultiplegenomes.RAST.CDS.2262 or Paraburkholderia_fungorum_MAG_02__testmultiplegenomes.RAST.CDS.3596)

68. Hypoxanthine transport irreversible
   Hypoxanthine [extracellular space] → Hypoxanthine [cytosol]
   Genes: Paraburkholderia_fungorum_MAG_02__testmultiplegenomes.RAST.CDS.3225

69. L-isoleucine transport via ABC system
   ATP [cytosol] + H2O [cytosol] + L-isoleucine [extracellular space] → ADP [cytosol] + H+ [cytosol] + L-isoleucine [cytosol] + phosphate [cytosol]
   Genes: (Paraburkholderia_fungorum_MAG_02__testmultiplegenomes.RAST.CDS.443 or Paraburkholderia_fungorum_MAG_02__testmultiplegenomes.RAST.CDS.3465) or (Paraburkholderia_fungorum_MAG_02__testmultiplegenomes.RAST.CDS.708 or Paraburkholderia_fungorum_MAG_02__testmultiplegenomes.RAST.CDS.3466) or (Paraburkholderia_fungorum_MAG_02__testmultiplegenomes.RAST.CDS.6620 or Paraburkholderia_fungorum_MAG_02__testmultiplegenomes.RAST.CDS.706) or (Paraburkholderia_fungorum_MAG_02__testmultiplegenomes.RAST.CDS.3464 or Paraburkholderia_fungorum_MAG_02__testmultiplegenomes.RAST.CDS.442) or (Paraburkholderia_fungorum_MAG_02__testmultiplegenomes.RAST.CDS.3467 or Paraburkholderia_fungorum_MAG_02__testmultiplegenomes.RAST.CDS.2082 or Paraburkholderia_fungorum_MAG_02__testmultiplegenomes.RAST.CDS.1468 or Paraburkholderia_fungorum_MAG_02__testmultiplegenomes.RAST.CDS.709 or Paraburkholderia_fungorum_MAG_02__testmultiplegenomes.RAST.CDS.444)

70. isethionate transport via ABC system
   ATP [cytosol] + H2O [cytosol] + Isethionic acid [extracellular space] → ADP [cytosol] + H+ [cytosol] + Isethionic acid [cytosol] + phosphate [cytosol]
   Genes: Paraburkholderia_fungorum_MAG_02__testmultiplegenomes.RAST.CDS.8713 or (Paraburkholderia_fungorum_MAG_02__testmultiplegenomes.RAST.CDS.1267 and (Paraburkholderia_fungorum_MAG_02__testmultiplegenomes.RAST.CDS.1268 or Paraburkholderia_fungorum_MAG_02__testmultiplegenomes.RAST.CDS.5596 or Paraburkholderia_fungorum_MAG_02__testmultiplegenomes.RAST.CDS.1269 or Paraburkholderia_fungorum_MAG_02__testmultiplegenomes.RAST.CDS.1904)) or Paraburkholderia_fungorum_MAG_02__testmultiplegenomes.RAST.CDS.6056 or Paraburkholderia_fungorum_MAG_02__testmultiplegenomes.RAST.CDS.6057

71. Potassium ABC transporter, EC 3.6.3.10, 3.6.3.12
   ATP [cytosol] + H2O [cytosol] + potassium [extracellular space] → ADP [cytosol] + H+ [cytosol] + potassium [cytosol] + phosphate [cytosol]
   Genes: (Paraburkholderia_fungorum_MAG_02__testmultiplegenomes.RAST.CDS.2653 or Paraburkholderia_fungorum_MAG_02__testmultiplegenomes.RAST.CDS.4003) or (Paraburkholderia_fungorum_MAG_02__testmultiplegenomes.RAST.CDS.2652 or Paraburkholderia_fungorum_MAG_02__testmultiplegenomes.RAST.CDS.4002) or (Paraburkholderia_fungorum_MAG_02__testmultiplegenomes.RAST.CDS.4004 or Paraburkholderia_fungorum_MAG_02__testmultiplegenomes.RAST.CDS.2654)

72. potassium irreversible transport  via proton symport
   H+ [extracellular space] + potassium [extracellular space] → H+ [cytosol] + potassium [cytosol]
   Genes: Paraburkholderia_fungorum_MAG_02__testmultiplegenomes.RAST.CDS.2559 or Paraburkholderia_fungorum_MAG_02__testmultiplegenomes.RAST.CDS.1586

73. L-cysteate transport via ABC system
   L-cysteate(1-) [extracellular space] + ATP [cytosol] + H2O [cytosol] → L-cysteate(1-) [cytosol] + ADP [cytosol] + H+ [cytosol] + phosphate [cytosol]
   Genes: Paraburkholderia_fungorum_MAG_02__testmultiplegenomes.RAST.CDS.1267 and (Paraburkholderia_fungorum_MAG_02__testmultiplegenomes.RAST.CDS.1904 or Paraburkholderia_fungorum_MAG_02__testmultiplegenomes.RAST.CDS.1269 or Paraburkholderia_fungorum_MAG_02__testmultiplegenomes.RAST.CDS.1268 or Paraburkholderia_fungorum_MAG_02__testmultiplegenomes.RAST.CDS.5596)

74. L-leucine transport via ABC system
   ATP [cytosol] + H2O [cytosol] + L-leucine [extracellular space] → ADP [cytosol] + H+ [cytosol] + L-leucine [cytosol] + phosphate [cytosol]
   Genes: (Paraburkholderia_fungorum_MAG_02__testmultiplegenomes.RAST.CDS.443 or Paraburkholderia_fungorum_MAG_02__testmultiplegenomes.RAST.CDS.3465) or (Paraburkholderia_fungorum_MAG_02__testmultiplegenomes.RAST.CDS.708 or Paraburkholderia_fungorum_MAG_02__testmultiplegenomes.RAST.CDS.3466) or (Paraburkholderia_fungorum_MAG_02__testmultiplegenomes.RAST.CDS.706 or Paraburkholderia_fungorum_MAG_02__testmultiplegenomes.RAST.CDS.6620) or (Paraburkholderia_fungorum_MAG_02__testmultiplegenomes.RAST.CDS.2183 or Paraburkholderia_fungorum_MAG_02__testmultiplegenomes.RAST.CDS.5432 or Paraburkholderia_fungorum_MAG_02__testmultiplegenomes.RAST.CDS.7475) or (Paraburkholderia_fungorum_MAG_02__testmultiplegenomes.RAST.CDS.7474 or Paraburkholderia_fungorum_MAG_02__testmultiplegenomes.RAST.CDS.2184 or Paraburkholderia_fungorum_MAG_02__testmultiplegenomes.RAST.CDS.5431) or (Paraburkholderia_fungorum_MAG_02__testmultiplegenomes.RAST.CDS.442 or Paraburkholderia_fungorum_MAG_02__testmultiplegenomes.RAST.CDS.3464) or (Paraburkholderia_fungorum_MAG_02__testmultiplegenomes.RAST.CDS.709 or Paraburkholderia_fungorum_MAG_02__testmultiplegenomes.RAST.CDS.2082 or Paraburkholderia_fungorum_MAG_02__testmultiplegenomes.RAST.CDS.1468 or Paraburkholderia_fungorum_MAG_02__testmultiplegenomes.RAST.CDS.3467 or Paraburkholderia_fungorum_MAG_02__testmultiplegenomes.RAST.CDS.444)

75. L-Lactate Reversible Transport via Proton Symport
   H+ [extracellular space] + L-lactate [extracellular space] ⇌ H+ [cytosol] + L-lactate [cytosol]
   Genes: Paraburkholderia_fungorum_MAG_02__testmultiplegenomes.RAST.CDS.969 or Paraburkholderia_fungorum_MAG_02__testmultiplegenomes.RAST.CDS.2138 or Paraburkholderia_fungorum_MAG_02__testmultiplegenomes.RAST.CDS.1006

76. maltohexaose transport via ABC system
   ATP [cytosol] + H2O [cytosol] + Maltohexaose [extracellular space] → ADP [cytosol] + H+ [cytosol] + Maltohexaose [cytosol] + phosphate [cytosol]
   Genes: (Paraburkholderia_fungorum_MAG_02__testmultiplegenomes.RAST.CDS.3310 or Paraburkholderia_fungorum_MAG_02__testmultiplegenomes.RAST.CDS.7131) or Paraburkholderia_fungorum_MAG_02__testmultiplegenomes.RAST.CDS.7128

Subsystem: Transport, extracellular